Glycolysis / Gluconeogenesis - Rhizobium favelukesii
KEGG pathway rhl00010
Organism: Rhizobium favelukesii (Prokaryotes > Bacteria > Alphaproteobacteria > Rhizobium)
Genes are placed on KEGG's reference pathway by orthology. The organism may not use every step.
Class: Metabolism > Carbohydrate metabolism

[Glycolysis, core module involving three-carbon compounds (module M00002, complete in this genome)]
(1) Glycerone phosphate <=> D-Glyceraldehyde 3-phosphate. D-Glyceraldehyde 3-phosphate <=> Glycerone phosphate (R01015, EC 5.3.1.1). Catalysed by triosephosphate isomerase (TIM): tpiA (LPU83_2412), tpiA3 (LPU83_pLPU83c0734).
(2) D-Glyceraldehyde 3-phosphate <=> 3-Phospho-D-glyceroyl phosphate. D-Glyceraldehyde 3-phosphate + Orthophosphate + NAD+ <=> 3-Phospho-D-glyceroyl phosphate + NADH + H+ (R01061, EC 1.2.1.12). Catalysed by glyceraldehyde 3-phosphate dehydrogenase (phosphorylating): gap (LPU83_3468).
(3) 3-Phospho-D-glyceroyl phosphate <=> 3-Phospho-D-glycerate. ATP + 3-Phospho-D-glycerate <=> ADP + 3-Phospho-D-glyceroyl phosphate (R01512, EC 2.7.2.3). Catalysed by phosphoglycerate kinase: pgk (LPU83_3473).
(4) 3-Phospho-D-glycerate <=> 2-Phospho-D-glycerate. 2-Phospho-D-glycerate <=> 3-Phospho-D-glycerate (R01518, EC 5.4.2.11). Catalysed by 2,3-bisphosphoglycerate-dependent phosphoglycerate mutase: gpmA (LPU83_0262), LPU83_pLPU83d1852.
(5) 2-Phospho-D-glycerate <=> Phosphoenolpyruvate. 2-Phospho-D-glycerate <=> Phosphoenolpyruvate + H2O (R00658, EC 4.2.1.11). Catalysed by enolase 1/2/3: eno (LPU83_2562).
(6) Phosphoenolpyruvate => Pyruvate. ATP + Pyruvate <=> ADP + Phosphoenolpyruvate (R00200, EC 2.7.1.40). Catalysed by pyruvate kinase: pyk (LPU83_3516).

[Pyruvate oxidation, pyruvate => acetyl-CoA (module M00307, complete in this genome)]
(1) Pyruvate + Thiamin diphosphate => 2-(alpha-Hydroxyethyl)thiamine diphosphate. Pyruvate + Thiamin diphosphate <=> 2-(alpha-Hydroxyethyl)thiamine diphosphate + CO2 (R00014, EC 1.2.4.1). Catalysed by pyruvate dehydrogenase E1 component subunit alpha: pdhA (LPU83_2560); pyruvate dehydrogenase E1 component subunit beta: pdhB (LPU83_2559).
(2) 2-(alpha-Hydroxyethyl)thiamine diphosphate + Enzyme N6-(lipoyl)lysine <=> [Dihydrolipoyllysine-residue acetyltransferase] S-acetyldihydrolipoyllysine + Thiamin diphosphate (R03270, EC 1.2.4.1). Catalysed by pyruvate dehydrogenase E1 component subunit alpha: pdhA; pyruvate dehydrogenase E1 component subunit beta: pdhB.
(3) [Dihydrolipoyllysine-residue acetyltransferase] S-acetyldihydrolipoyllysine <=> Acetyl-CoA + Enzyme N6-(dihydrolipoyl)lysine. Acetyl-CoA + Enzyme N6-(dihydrolipoyl)lysine <=> CoA + [Dihydrolipoyllysine-residue acetyltransferase] S-acetyldihydrolipoyllysine (R02569, EC 2.3.1.12). Catalysed by pyruvate dehydrogenase E2 component (dihydrolipoyllysine-residue acetyltransferase): pdhC (LPU83_2558).
Alternative to steps 1-3: Pyruvate => Acetyl-CoA. Pyruvate + CoA + NAD+ <=> Acetyl-CoA + CO2 + NADH + H+ (R00209, EC 1.2.1.104). Catalysed by pyruvate dehydrogenase E1 component subunit alpha: pdhA; pyruvate dehydrogenase E1 component subunit beta: pdhB; dihydrolipoyl dehydrogenase: lpd (LPU83_2555), lpdA (LPU83_3911), lpdV (LPU83_pLPU83d0278); pyruvate dehydrogenase E2 component (dihydrolipoyllysine-residue acetyltransferase): pdhC.
(4) Enzyme N6-(dihydrolipoyl)lysine <=> Enzyme N6-(lipoyl)lysine. Enzyme N6-(dihydrolipoyl)lysine + NAD+ <=> Enzyme N6-(lipoyl)lysine + NADH + H+ (R07618, EC 1.8.1.4). Catalysed by dihydrolipoyl dehydrogenase: lpd, lpdA, lpdV.

[Glycolysis (Embden-Meyerhof pathway), glucose => pyruvate (module M00001, partly present)]
(1) alpha-D-Glucose => alpha-D-Glucose 6-phosphate. ATP + alpha-D-Glucose <=> ADP + alpha-D-Glucose 6-phosphate (R01786, EC 2.7.1.2). Catalysed by glucokinase: glk (LPU83_0259).
(2) alpha-D-Glucose 6-phosphate <=> D-Fructose 6-phosphate (R13199, EC 5.3.1.9). Catalysed by glucose-6-phosphate isomerase: pgi (LPU83_0554).
(3) D-Fructose 6-phosphate => D-Fructose 1,6-bisphosphate. Reaction R00756 or R05805. No gene is listed for this step.
(4) D-Fructose 1,6-bisphosphate <=> Glycerone phosphate + D-Glyceraldehyde 3-phosphate (R01068, EC 4.1.2.13). Catalysed by fructose-bisphosphate aldolase, class I: fbaB (LPU83_3474).
(5) Glycerone phosphate <=> D-Glyceraldehyde 3-phosphate. Reaction R01015 (tpiA, tpiA3), as in step 1 of module M00002.
(6) D-Glyceraldehyde 3-phosphate <=> 3-Phospho-D-glyceroyl phosphate. Reaction R01061 (gap), as in step 2 of module M00002.
(7) 3-Phospho-D-glyceroyl phosphate <=> 3-Phospho-D-glycerate. Reaction R01512 (pgk), as in step 3 of module M00002.
(8) 3-Phospho-D-glycerate <=> 2-Phospho-D-glycerate. Reaction R01518 (gpmA, LPU83_pLPU83d1852), as in step 4 of module M00002.
(9) 2-Phospho-D-glycerate <=> Phosphoenolpyruvate. Reaction R00658 (eno), as in step 5 of module M00002.
(10) Phosphoenolpyruvate => Pyruvate. Reaction R00200 (pyk), as in step 6 of module M00002.

[Further reactions]
Oxaloacetate => Phosphoenolpyruvate. ATP + Oxaloacetate <=> ADP + Phosphoenolpyruvate + CO2 (R00341, EC 4.1.1.49). Catalysed by phosphoenolpyruvate carboxykinase (ATP): pckA (LPU83_0037).
alpha-D-Glucose <=> beta-D-Glucose (R01602, EC 5.1.3.3). Catalysed by aldose 1-epimerase: galM (LPU83_4075).
beta-D-Glucose => beta-D-Glucose 6-phosphate. ATP + beta-D-Glucose <=> ADP + beta-D-Glucose 6-phosphate (R01600, EC 2.7.1.2). Catalysed by glucokinase: glk.
alpha-D-Glucose 6-phosphate <=> beta-D-Glucose 6-phosphate (R02739, EC 5.3.1.9). Catalysed by glucose-6-phosphate isomerase: pgi.
alpha-D-Glucose 6-phosphate <=> beta-D-Fructose 6-phosphate (R02740, EC 5.3.1.9). Catalysed by glucose-6-phosphate isomerase: pgi.
D-Fructose 6-phosphate <=> D-Fructose 1,6-bisphosphate. Diphosphate + D-Fructose 6-phosphate <=> Orthophosphate + D-Fructose 1,6-bisphosphate (R00764, EC 2.7.1.90). Catalysed by diphosphate-dependent phosphofructokinase: pfp (LPU83_2749).
Pyruvate <=> Phosphoenolpyruvate. ATP + Pyruvate + Orthophosphate <=> AMP + Phosphoenolpyruvate + Diphosphate (R00206, EC 2.7.9.1). Catalysed by pyruvate, orthophosphate dikinase: ppdK (LPU83_1093).
Acetate => Acetyl-CoA. ATP + Acetate + CoA <=> AMP + Diphosphate + Acetyl-CoA (R00235, EC 6.2.1.1). Catalysed by acetyl-CoA synthetase: LPU83_3792, acs (LPU83_4193).
Acetaldehyde <=> Acetate. Acetaldehyde + NAD+ + H2O <=> Acetate + NADH + H+ (R00710, EC 1.2.1.3). Catalysed by aldehyde dehydrogenase (NAD+): LPU83_pLPU83c0179, LPU83_pLPU83d0719, LPU83_pLPU83d0736, LPU83_pLPU83d1679.
Acetaldehyde <=> Acetate. Acetaldehyde + NADP+ + H2O <=> Acetate + NADPH + H+ (R00711, EC 1.2.1.-). Catalysed by aldehyde dehydrogenase: acoD (LPU83_pLPU83d1935).
Ethanol <=> Acetaldehyde. Ethanol + NADP+ <=> Acetaldehyde + NADPH + H+ (R00746, EC 1.1.1.2). Catalysed by alcohol dehydrogenase (NADP+): adh (LPU83_2651).
Ethanol <=> Acetaldehyde. Ethanol + NAD+ <=> Acetaldehyde + NADH + H+ (R00754, EC 1.1.1.1). Catalysed by alcohol dehydrogenase: LPU83_1180; S-(hydroxymethyl)glutathione dehydrogenase / alcohol dehydrogenase: adhC (LPU83_2361), adhI (LPU83_2619); alcohol dehydrogenase, propanol-preferring: adh3 (LPU83_pLPU83c0787).
D-Glucose 1-phosphate <=> alpha-D-Glucose 6-phosphate (R00959, EC 5.4.2.2). Catalysed by phosphoglucomutase: pgm (LPU83_3595).

[Modules complete in this genome]
Glycolysis, core module involving three-carbon compounds (M00002)
Pyruvate oxidation, pyruvate => acetyl-CoA (M00307)
